Citric acid cycle in Pseudomonas nitroreducens HBP1
Subsystem of AGORA2 Pseudomonas nitroreducens HBP1, a genome-scale metabolic model of Pseudomonas nitroreducens HBP1, version 2.01. It holds 25 reactions and 28 genes.
Reactions are grouped by the subsystem they have in other AGORA2 strains.

1. pyruvate carboxylase (PC), EC 6.4.1.1
   ATP + Bicarbonate + Pyruvate => ADP + H+ + Oxaloacetate + phosphate  (cytoplasm)
   Genes: g.214879.CDS.5293 or g.214879.CDS.5459
   MetaNetX MNXR4112

2. citrate synthase (CS), EC 2.3.3.1, 2.3.3.16, 2.3.3.3
   Acetyl-CoA + H2O + Oxaloacetate => Citrate + CoA + H+  (cytoplasm)

3. aconitase (half-reaction A, Citrate hydro-lyase) (ACONTa), EC 4.2.1.3
   Citrate <=> cis-Aconitate + H2O  (cytoplasm)
   Genes: g.214879.CDS.4275 or g.214879.CDS.4610 or (g.214879.CDS.1230 and (g.214879.CDS.4610 or g.214879.CDS.4275))
   MetaNetX MNXR443

4. aconitase (half-reaction B, Isocitrate hydro-lyase) (ACONTb), EC 4.2.1.3
   cis-Aconitate + H2O <=> Isocitrate  (cytoplasm)
   Genes: g.214879.CDS.4610 or g.214879.CDS.4275 or (g.214879.CDS.1230 and (g.214879.CDS.4610 or g.214879.CDS.4275))
   MetaNetX MNXR30609

5. Isocitrate Dehydrogenase (NADP) (ICDHy), EC 1.1.1.42
   Isocitrate + NADP+ => 2-Oxoglutarate + CO2 + NADPH  (cytoplasm)

6. 2-oxoglutarate dehydrogenase (r0163c), EC 1.2.4.2
   2-Oxoglutarate + H+ + Thiamine diphosphate => 3-Carboxy-1-hydroxypropyl-ThPP + CO2  (cytoplasm)
   Genes: g.214879.CDS.4824
   MetaNetX MNXR70375

7. 3-Carboxy-1-hydroxypropyl-ThPP:lipoamide (3CARLPDH), EC 1.2.4.2
   3-Carboxy-1-hydroxypropyl-ThPP + lipoamide <=> S-Succinyldihydrolipoamide + Thiamine diphosphate  (cytoplasm)
   Genes: g.214879.CDS.4824
   MetaNetX MNXR79613

8. Isocitrate lyase (ICL), EC 4.1.3.1
   Isocitrate => glyoxylate + Succinate  (cytoplasm)
   Genes: g.214879.CDS.4191
   MetaNetX MNXR31733

9. succinate dehydrogenase (SUCD1), EC 1.3.5.2
   FAD + Succinate <=> FADH2 + Fumarate  (cytoplasm)
   Genes: g.214879.CDS.4263 or g.214879.CDS.4472 or (g.214879.CDS.4469 and unknown gene and g.214879.CDS.4929)
   MetaNetX MNXR82874

10. fumarate reductase (FRD2), EC 1.3.99.1
   Fumarate + Menaquinol 8 => Menaquinone 8 + Succinate  (cytoplasm)
   Genes: g.214879.CDS.4469 or (unknown gene and g.214879.CDS.4263 and unknown genes and g.214879.CDS.4472 and unknown gene) or (g.214879.CDS.4469 and g.214879.CDS.4929)
   MetaNetX MNXR26704

11. Malate dehydrogenase (menaquinone 8 as acceptor) (MDH3), EC 1.1.5.4
   L-malate + Menaquinone 8 => Menaquinol 8 + Oxaloacetate  (cytoplasm)
   Genes: g.214879.CDS.404 or g.214879.CDS.1244
   MetaNetX MNXR26688

12. Malate Dehydrogenase (MDH), EC 1.1.1.299, 1.1.1.37
   L-malate + NAD+ <=> H+ + NADH + Oxaloacetate  (cytoplasm)
   Rhea 21435; KEGG R00342; MetaNetX MNXR101439

13. ITP oxaloacetate carboxy lyase adding ITP phosphoenolpyruvate forming, irreversible (OAACLi)
   ITP(3-) + Oxaloacetate => CO2 + IDP(3-) + Phosphoenolpyruvate  (cytoplasm)
   Genes: g.214879.CDS.707

14. Oxaloacetate synthase, reversible (OAASr), EC 2.3.3.1, 2.3.3.3, 4.1.3.7
   Citrate + CoA + H+ <=> Acetyl-CoA + H2O + Oxaloacetate  (cytoplasm)
   Genes: g.214879.CDS.4451 or g.214879.CDS.1767
   MetaNetX MNXR1298

15. phosphoenolpyruvate carboxykinase (PPCK), EC 4.1.1.49
   ATP + Oxaloacetate => ADP + CO2 + Phosphoenolpyruvate  (cytoplasm)
   Genes: g.214879.CDS.181

16. succinate dehydrogenase (irreversible) (SUCDi), EC 1.3.5.2
   Ubiquinone-8 + Succinate => Fumarate + Ubiquinol-8  (cytoplasm)
   Genes: g.214879.CDS.4469 or (unknown gene and g.214879.CDS.4472 and unknown genes and g.214879.CDS.4263 and unknown gene) or (g.214879.CDS.4929 and g.214879.CDS.4469)
   MetaNetX MNXR69008

17. fumarate reductase (FRD3), EC 1.3.99.1
   2-Demethylmenaquinol 8 + Fumarate => 2-Demethylmenaquinone 8 + Succinate  (cytoplasm)
   Genes: g.214879.CDS.4469 or (unknown gene and g.214879.CDS.4263 and unknown genes and g.214879.CDS.4472 and unknown gene) or (g.214879.CDS.4929 and g.214879.CDS.4469)
   MetaNetX MNXR69006

18. succinyl-CoA synthetase (ADP-forming) (SUCOAS), EC 6.2.1.5
   ATP + CoA + Succinate <=> ADP + phosphate + Succinyl-CoA  (cytoplasm)
   Genes: g.214879.CDS.4773 and (g.214879.CDS.7174 or g.214879.CDS.60)
   MetaNetX MNXR4958

19. succinyl-CoA:enzyme N6-(dihydrolipoyl)lysine S-succinyltransferase, irreversible (r0556ci)
   dihydrolipoamide + Succinyl-CoA => S-Succinyldihydrolipoamide + CoA  (cytoplasm)
   Genes: g.214879.CDS.4346

20. fumarate reductase (FRD7), EC 1.3.99.1
   Fumarate + Ubiquinol-8 => Ubiquinone-8 + Succinate  (cytoplasm)

21. Fumarase (FUM), EC 4.2.1.2
   Fumarate + H2O <=> L-malate  (cytoplasm)
   Genes: g.214879.CDS.122 or g.214879.CDS.3251 or g.214879.CDS.5757
   Rhea 12463; KEGG R01082; MetaNetX MNXR99705

22. (S)-Malate:FAD oxidoreductase, irreversible (MALFADOi)
   FAD + L-malate => FADH2 + Oxaloacetate  (cytoplasm)
   Genes: g.214879.CDS.1244 or g.214879.CDS.404

23. Malate dehydrogenase (ubiquinone 8 as acceptor) (MDH2), EC 1.1.5.4
   L-malate + Ubiquinone-8 => Oxaloacetate + Ubiquinol-8  (cytoplasm)
   Genes: g.214879.CDS.1244 or g.214879.CDS.404
   MetaNetX MNXR69427

24. Citrate Lyase (CITL), EC 4.1.3.6
   Citrate => Acetate + Oxaloacetate  (cytoplasm)
   Genes: g.214879.CDS.7081 or g.214879.CDS.937 or g.214879.CDS.5578 or g.214879.CDS.537
   Rhea 10763; KEGG R00362; MetaNetX MNXR96731

25. succinate dehyrdogenase (SUCD4), EC 1.3.99.1
   FADH2 + Ubiquinone-8 <=> FAD + Ubiquinol-8  (cytoplasm)
   Genes: (g.214879.CDS.4929 and g.214879.CDS.4469) or g.214879.CDS.4263 or g.214879.CDS.4472
   MetaNetX MNXR84240

Genes: g.214879.CDS.4824, g.214879.CDS.4275, g.214879.CDS.4610, g.214879.CDS.1230, g.214879.CDS.7081, g.214879.CDS.937, g.214879.CDS.5578, g.214879.CDS.537, g.214879.CDS.4469, g.214879.CDS.4263, g.214879.CDS.4472, g.214879.CDS.4929, g.214879.CDS.122, g.214879.CDS.3251, g.214879.CDS.5757, g.214879.CDS.4191, g.214879.CDS.1244, g.214879.CDS.404, g.214879.CDS.707, g.214879.CDS.4451, g.214879.CDS.1767, g.214879.CDS.5293, g.214879.CDS.5459, g.214879.CDS.181, g.214879.CDS.4773, g.214879.CDS.7174, g.214879.CDS.60, g.214879.CDS.4346